Organism: Acer truncatum
Source: MapMan bin assignment (PLAZA 5.0)

Large subunit delta (1):
Atru.chr9.882

Large subunit beta (1):
Atru.chr12.431

Medium subunit mu (1):
Atru.chr2.233

Small subunit sigma (1):
Atru.chr3.572

MapMan bin: Vesicle trafficking > post-Golgi trafficking > clathrin coated vesicle (CCV) machinery > AP-3 cargo adaptor complex
Identifier: 22.3.1.4
Parent bin: Vesicle trafficking > post-Golgi trafficking > clathrin coated vesicle (CCV) machinery
Child terms with annotated genes: Vesicle trafficking > post-Golgi trafficking > clathrin coated vesicle (CCV) machinery > AP-3 cargo adaptor complex > large subunit delta (AP3D) (1); Vesicle trafficking > post-Golgi trafficking > clathrin coated vesicle (CCV) machinery > AP-3 cargo adaptor complex > large subunit beta (AP3B) (1); Vesicle trafficking > post-Golgi trafficking > clathrin coated vesicle (CCV) machinery > AP-3 cargo adaptor complex > medium subunit mu (AP3M) (1); Vesicle trafficking > post-Golgi trafficking > clathrin coated vesicle (CCV) machinery > AP-3 cargo adaptor complex > small subunit sigma (AP3S) (1)
